Molybdopterin biosynthesis in Yeosuana aromativorans

Class: Cofactor biosynthesis. Proteins placed by automatic annotation (unreviewed entries).

Member: molybdopterin molybdotransferase (EC 2.10.1.1). Genes: GCM10007962_22310 (A0A8J3FH58)
  adenylyl-molybdopterin + molybdate = Mo-molybdopterin + AMP + H(+) [RHEA:35047]
Other members. Genes: moaCB (GCM10007962_22240, A0A8J3BR65)
